Organism: Geodermatophilus tzadiensis. Proteins placed by automatic annotation (unreviewed entries).

Sub-pathway: chorismate from D-erythrose 4-phosphate and phosphoenolpyruvate
Step 1 of 7: 3-deoxy-7-phosphoheptulonate synthase (EC 2.5.1.54). Genes: LY71_105174 (A0A2T0TVQ7), LY71_10345 (A0A2T0TY73)
  D-erythrose 4-phosphate + phosphoenolpyruvate + H2O = 7-phospho-2-dehydro-3-deoxy-D-arabino-heptonate + phosphate [RHEA:14717]
Step 2 of 7: 3-dehydroquinate synthase (EC 4.2.3.4). Genes: aroB (LY71_103239, A0A2T0TYB0)
  7-phospho-2-dehydro-3-deoxy-D-arabino-heptonate = 3-dehydroquinate + phosphate [RHEA:21968]
Step 3 of 7: 3-dehydroquinate dehydratase (EC 4.2.1.10). Genes: aroQ (LY71_103240, A0A2T0TYB5)
  3-dehydroquinate = 3-dehydroshikimate + H2O [RHEA:21096]
Step 4 of 7: shikimate dehydrogenase (NADP(+)) (EC 1.1.1.25); quinate/shikimate dehydrogenase [NAD(P)(+)] (EC 1.1.1.282); quinate/shikimate dehydrogenase (NAD(+)) (EC 1.1.1.24). Genes: aroE (LY71_109102, A0A2T0TRZ4)
  shikimate + NADP(+) = 3-dehydroshikimate + NADPH + H(+) [RHEA:17737]
  shikimate + NAD(+) = 3-dehydroshikimate + NADH + H(+) [RHEA:17741]
  L-quinate + NAD(+) = 3-dehydroquinate + NADH + H(+) [RHEA:22364]
Step 5 of 7: shikimate kinase (EC 2.7.1.71). Genes: aroK (LY71_107137, A0A2T0TTR3), aroK (LY71_103238, A0A2T0TYC6)
  shikimate + ATP = 3-phosphoshikimate + ADP + H(+) [RHEA:13121]
Step 6 of 7: 3-phosphoshikimate 1-carboxyvinyltransferase (EC 2.5.1.19). Genes: aroA (LY71_101122, A0A2T0U1G6)
  3-phosphoshikimate + phosphoenolpyruvate = 5-O-(1-carboxyvinyl)-3-phosphoshikimate + phosphate [RHEA:21256]
Step 7 of 7: chorismate synthase (EC 4.2.3.5). Genes: aroC (LY71_103237, A0A2T0TYF1)
  5-O-(1-carboxyvinyl)-3-phosphoshikimate = chorismate + phosphate [RHEA:21020]

Pathway: chorismate biosynthesis (metabolic intermediate biosynthesis) in Geodermatophilus tzadiensis.
